Photosynthesis > photophosphorylation > photosystem I > PS-I complex > component PsaI
Capsicum annuum, MapMan bin assignment (PLAZA 5.0)

Identifier: 1.1.4.2.9
Parent bin: Photosynthesis > photophosphorylation > photosystem I > PS-I complex

Genes assigned to this bin (3):
- CAN.G88.3
- CAN.G212.8
- CAN.G1569.13
